Fatty acid biosynthesis in Planobispora rosea

Class: Lipid metabolism. Proteins placed by automatic annotation (unreviewed entries).

Member: beta-ketoacyl-[acyl-carrier-protein] synthase III (EC 2.3.1.180). Genes: fabH4 (Pro02_35030, A0A8J3S1E2)
  malonyl-[ACP] + acetyl-CoA + H(+) = 3-oxobutanoyl-[ACP] + CO2 + CoA [RHEA:12080]
Member: beta-ketoacyl-[acyl-carrier-protein] synthase I (EC 2.3.1.41); beta-ketoacyl-[acyl-carrier-protein] synthase II (EC 2.3.1.179). Genes: Pro02_35050 (A0A8J3WDQ9)
  a fatty acyl-[ACP] + malonyl-[ACP] + H(+) = a 3-oxoacyl-[ACP] + holo-[ACP] + CO2 [RHEA:22836]
  (9Z)-hexadecenoyl-[ACP] + malonyl-[ACP] + H(+) = 3-oxo-(11Z)-octadecenoyl-[ACP] + holo-[ACP] + CO2 [RHEA:55040]
Other members. Genes: acpP (Pro02_35040, A0A8J3WEM0)
